A KEGG organism pathway
Organism: Cellulosilyticum sp. WCF-2 (Prokaryotes > Bacteria > Clostridia > Cellulosilyticum)
The steps and any description are KEGG's general ones. This genome's genes are matched to them by orthology.

## Reaction sequence 1
(1) Pantothenate => D-4'-Phosphopantothenate. ATP + Pantothenate <=> ADP + D-4'-Phosphopantothenate (R03018, EC 2.7.1.33). Catalysed by type III pantothenate kinase: EKH84_20400.
(2) D-4'-Phosphopantothenate => (R)-4'-Phosphopantothenoyl-L-cysteine. CTP + D-4'-Phosphopantothenate + L-Cysteine <=> CMP + Diphosphate + (R)-4'-Phosphopantothenoyl-L-cysteine (R04231, EC 6.3.2.5). Catalysed by phosphopantothenoylcysteine decarboxylase / phosphopantothenate---cysteine ligase: coaBC (EKH84_20405).
(3) (R)-4'-Phosphopantothenoyl-L-cysteine => Pantetheine 4'-phosphate. (R)-4'-Phosphopantothenoyl-L-cysteine <=> Pantetheine 4'-phosphate + CO2 (R03269, EC 4.1.1.36). Catalysed by phosphopantothenoylcysteine decarboxylase / phosphopantothenate---cysteine ligase: coaBC.
(4) Pantetheine 4'-phosphate <=> Dephospho-CoA. ATP + Pantetheine 4'-phosphate <=> Diphosphate + Dephospho-CoA (R03035, EC 2.7.7.3). Catalysed by pantetheine-phosphate adenylyltransferase: coaD (EKH84_11405).
(5) Dephospho-CoA => CoA. ATP + Dephospho-CoA <=> ADP + CoA (R00130, EC 2.7.1.24). Catalysed by dephospho-CoA kinase: EKH84_12490.

## Reaction sequence 2
(1) Uracil <=> 5,6-Dihydrouracil. 5,6-Dihydrouracil + NAD+ <=> Uracil + NADH + H+ (R00977, EC 1.3.1.1). Catalysed by dihydropyrimidine dehydrogenase (NAD+) subunit PreA: preA (EKH84_05970).
(2) 5,6-Dihydrouracil => 3-Ureidopropionate. 5,6-Dihydrouracil + H2O <=> 3-Ureidopropionate (R02269, EC 3.5.2.2). Catalysed by dihydropyrimidinase: hydA (EKH84_05965).
(3) 3-Ureidopropionate => beta-Alanine. 3-Ureidopropionate + H2O <=> beta-Alanine + CO2 + Ammonia (R00905, EC 3.5.1.6). Catalysed by beta-ureidopropionase / N-carbamoyl-L-amino-acid hydrolase: EKH84_05975.
(4) New starting compound: Thymine => (R)-5,6-Dihydrothymine. (R)-5,6-Dihydrothymine + NAD+ <=> Thymine + NADH + H+ (R11026, EC 1.3.1.1). Catalysed by dihydropyrimidine dehydrogenase (NAD+) subunit PreA: preA.
(5) (R)-5,6-Dihydrothymine => (R)-3-Ureidoisobutyrate. (R)-5,6-Dihydrothymine + H2O <=> (R)-3-Ureidoisobutyrate (R03055, EC 3.5.2.2). Catalysed by dihydropyrimidinase: hydA.
(6) (R)-3-Ureidoisobutyrate => (R)-3-Amino-2-methylpropanoate. (R)-3-Ureidoisobutyrate + H2O <=> (R)-3-Amino-2-methylpropanoate + CO2 + Ammonia (R04666, EC 3.5.1.6). Catalysed by beta-ureidopropionase / N-carbamoyl-L-amino-acid hydrolase: EKH84_05975.

## Reaction sequence 3 (genes listed for only part of it)
(1) L-Valine <=> 3-Methyl-2-oxobutanoic acid. L-Valine + 2-Oxoglutarate <=> 3-Methyl-2-oxobutanoic acid + L-Glutamate (R01214, EC 2.6.1.42). Catalysed by branched-chain amino acid aminotransferase: ilvE (EKH84_17015).
(2) 3-Methyl-2-oxobutanoic acid => 2-Dehydropantoate. Reaction R01226. No gene is listed for this step.
(3) 2-Dehydropantoate <=> (R)-Pantoate. (R)-Pantoate + NADP+ <=> 2-Dehydropantoate + NADPH + H+ (R02472, EC 1.1.1.169). Catalysed by 2-dehydropantoate 2-reductase: EKH84_10270.
(4) New starting compound: L-Aspartate => beta-Alanine. Reaction R00489. No gene is listed for this step.
(5) (R)-Pantoate + beta-Alanine => Pantothenate. ATP + (R)-Pantoate + beta-Alanine <=> AMP + Diphosphate + Pantothenate (R02473, EC 6.3.2.1). Catalysed by pantoate--beta-alanine ligase: EKH84_08580.

## Further reactions
- 3-Aminopropanal => beta-Alanine. 3-Aminopropanal + NAD+ + H2O <=> beta-Alanine + NADH + H+ (R00904, EC 1.2.1.3). Catalysed by aldehyde dehydrogenase (NAD+): EKH84_13050.
- Pantetheine 4'-phosphate <=> Dephospho-CoA. Dephospho-CoA + H2O <=> Pantetheine 4'-phosphate + AMP (R03036, EC 3.6.1.9). Catalysed by nucleoside triphosphate diphosphatase: mazG (EKH84_08280).
- CoA + Apo-[acyl-carrier protein] => Acyl-carrier protein + Adenosine 3',5'-bisphosphate. CoA + Apo-[acyl-carrier protein] <=> Adenosine 3',5'-bisphosphate + Acyl-carrier protein (R01625, EC 2.7.8.7). Catalysed by holo-[acyl-carrier protein] synthase: EKH84_18040.
- Pyruvate => (S)-2-Acetolactate. (S)-2-Acetolactate + CO2 <=> 2 Pyruvate (R00226, EC 2.2.1.6). Catalysed by acetolactate synthase I/II/III large subunit: EKH84_21410, ilvB (EKH84_17005), ilvB (EKH84_17065); acetolactate synthase I/III small subunit: ilvN (EKH84_17060).
- (S)-2-Acetolactate => (R)-2,3-Dihydroxy-3-methylbutanoate. (R)-2,3-Dihydroxy-3-methylbutanoate + NADP+ <=> (S)-2-Acetolactate + NADPH + H+ (R04439, EC 1.1.1.86). Catalysed by ketol-acid reductoisomerase: ilvC (EKH84_17055).
- (R)-2,3-Dihydroxy-3-methylbutanoate => 3-Methyl-2-oxobutanoic acid. (R)-2,3-Dihydroxy-3-methylbutanoate <=> 3-Methyl-2-oxobutanoic acid + H2O (R04441, EC 4.2.1.9). Catalysed by dihydroxy-acid dehydratase: ilvD (EKH84_17010).
- Pantetheine => Pantetheine 4'-phosphate. ATP + Pantetheine <=> ADP + Pantetheine 4'-phosphate (R02971, EC 2.7.1.33). Catalysed by type III pantothenate kinase: EKH84_20400.
- N-((R)-Pantothenoyl)-L-cysteine => (R)-4'-Phosphopantothenoyl-L-cysteine. ATP + N-((R)-Pantothenoyl)-L-cysteine <=> ADP + (R)-4'-Phosphopantothenoyl-L-cysteine (R04391, EC 2.7.1.33). Catalysed by type III pantothenate kinase: EKH84_20400.

This pathway is Pantothenate and CoA biosynthesis - Cellulosilyticum sp. WCF-2.
KEGG pathway cew00770
Class: Metabolism > Metabolism of cofactors and vitamins

## Modules complete in this genome
- Valine/isoleucine biosynthesis, pyruvate => valine / 2-oxobutanoate => isoleucine (M00019)
- Coenzyme A biosynthesis, pantothenate => CoA (M00120)
